# Lipid metabolism > glycerolipid biosynthesis > phosphatidylethanolamine > mitochondrial phosphatidylserine decarboxylation pathway > membrane juxtaposition-dependent route > MICOS complex > component DGS1

Organism: Trifolium pratense
Source: MapMan bin assignment (PLAZA 5.0)

Genes assigned to this bin (1):
- TPR.G16394

Identifier: 5.2.4.3.2.1.3
Parent bin: Lipid metabolism > glycerolipid biosynthesis > phosphatidylethanolamine > mitochondrial phosphatidylserine decarboxylation pathway > membrane juxtaposition-dependent route > MICOS complex
